RNA processing > pre-mRNA splicing > spliceosome-associated non-snRNP MOS4-associated complex (MAC) > recruitment to spliceosome
Oryza alta, MapMan bin assignment (PLAZA 5.0)

Identifier: 16.2.5.3
Parent bin: RNA processing > pre-mRNA splicing > spliceosome-associated non-snRNP MOS4-associated complex (MAC)
Child terms with annotated genes: RNA processing > pre-mRNA splicing > spliceosome-associated non-snRNP MOS4-associated complex (MAC) > recruitment to spliceosome > arginine methyltransferase (PRMT5/CAU1) (2)

RNA processing > pre-mRNA splicing > spliceosome-associated non-snRNP MOS4-associated complex (MAC) > recruitment to spliceosome > arginine methyltransferase (PRMT5/CAU1) (2):
GWHGAZTO016507, GWHGAZTO068265
